Peptidoglycan biosynthesis in Kaistia hirudinis

Class: Cell wall biogenesis. Proteins placed by automatic annotation (unreviewed entries).

Member: D-alanine--D-alanine ligase (EC 6.3.2.4). Genes: ddl (GGR25_003977, A0A840AUL9)
  2 D-alanine + ATP = D-alanyl-D-alanine + ADP + phosphate + H(+) [RHEA:11224]
Member: UDP-N-acetylmuramate dehydrogenase (EC 1.3.1.98). Genes: murB (GGR25_003979, A0A840AWY4)
  UDP-N-acetyl-alpha-D-muramate + NADP(+) = UDP-N-acetyl-3-O-(1-carboxyvinyl)-alpha-D-glucosamine + NADPH + H(+) [RHEA:12248]
Member: glutamate racemase (EC 5.1.1.3). Genes: murI (GGR25_003858, A0A840ATC9)
  L-glutamate = D-glutamate [RHEA:12813]
Member: UDP-N-acetylmuramoyl-L-alanine--D-glutamate ligase (EC 6.3.2.9). Genes: murD (GGR25_003983, A0A840ARN4)
  UDP-N-acetyl-alpha-D-muramoyl-L-alanine + D-glutamate + ATP = UDP-N-acetyl-alpha-D-muramoyl-L-alanyl-D-glutamate + ADP + phosphate + H(+) [RHEA:16429]
Member: UDP-N-acetylglucosamine 1-carboxyvinyltransferase (EC 2.5.1.7). Genes: murA (GGR25_004717, A0A840AVK5)
  phosphoenolpyruvate + UDP-N-acetyl-alpha-D-glucosamine = UDP-N-acetyl-3-O-(1-carboxyvinyl)-alpha-D-glucosamine + phosphate [RHEA:18681]
Member: UDP-N-acetylmuramate--L-alanine ligase (EC 6.3.2.8). Genes: murC (GGR25_003980, A0A840AXD4)
  UDP-N-acetyl-alpha-D-muramate + L-alanine + ATP = UDP-N-acetyl-alpha-D-muramoyl-L-alanine + ADP + phosphate + H(+) [RHEA:23372]
Member: UDP-N-acetylmuramoyl-L-alanyl-D-glutamate--2,6-diaminopimelate ligase (EC 6.3.2.13). Genes: murE (GGR25_003986, A0A840ATD1)
  UDP-N-acetyl-alpha-D-muramoyl-L-alanyl-D-glutamate + meso-2,6-diaminopimelate + ATP = UDP-N-acetyl-alpha-D-muramoyl-L-alanyl-gamma-D-glutamyl-meso-2,6-diaminopimelate + ADP + phosphate + H(+) [RHEA:23676]
Member: peptidoglycan glycosyltransferase (EC 2.4.99.28). Genes: GGR25_000858 (A0A840AHL9), GGR25_001753 (A0A840AN42), GGR25_003205 (A0A840ASV8), GGR25_004643 (A0A840AT42), mtgA (GGR25_003686, A0A840ATU9)
  [GlcNAc-(1->4)-Mur2Ac(oyl-L-Ala-gamma-D-Glu-L-Lys-D-Ala-D-Ala)](n)-di-trans,octa-cis-undecaprenyl diphosphate + beta-D-GlcNAc-(1->4)-Mur2Ac(oyl-L-Ala-gamma-D-Glu-L-Lys-D-Ala-D-Ala)-di-trans,octa-cis-undecaprenyl diphosphate = [GlcNAc-(1->4)-Mur2Ac(oyl-L-Ala-gamma-D-Glu-L-Lys-D-Ala-D-Ala)](n+1)-di-trans,octa-cis-undecaprenyl diphosphate + di-trans,octa-cis-undecaprenyl diphosphate + H(+) [RHEA:23708]
Member: UDP-N-acetylmuramoyl-tripeptide--D-alanyl-D-alanine ligase (EC 6.3.2.10). Genes: murF (GGR25_003985, A0A840AVV6)
  D-alanyl-D-alanine + UDP-N-acetyl-alpha-D-muramoyl-L-alanyl-gamma-D-glutamyl-meso-2,6-diaminopimelate + ATP = UDP-N-acetyl-alpha-D-muramoyl-L-alanyl-gamma-D-glutamyl-meso-2,6-diaminopimeloyl-D-alanyl-D-alanine + ADP + phosphate + H(+) [RHEA:28374]
Member: phospho-N-acetylmuramoyl-pentapeptide-transferase (EC 2.7.8.13). Genes: mraY (GGR25_003984, A0A840ARD0)
  UDP-N-acetyl-alpha-D-muramoyl-L-alanyl-gamma-D-glutamyl-meso-2,6-diaminopimeloyl-D-alanyl-D-alanine + di-trans,octa-cis-undecaprenyl phosphate = di-trans,octa-cis-undecaprenyl diphospho-N-acetyl-alpha-D-muramoyl-L-alanyl-D-glutamyl-meso-2,6-diaminopimeloyl-D-alanyl-D-alanine + UMP [RHEA:28386]
Member: undecaprenyldiphospho-muramoylpentapeptide beta-N-acetylglucosaminyltransferase (EC 2.4.1.227). Genes: murG (GGR25_003981, A0A840AV39)
  di-trans,octa-cis-undecaprenyl diphospho-N-acetyl-alpha-D-muramoyl-L-alanyl-D-glutamyl-meso-2,6-diaminopimeloyl-D-alanyl-D-alanine + UDP-N-acetyl-alpha-D-glucosamine = di-trans,octa-cis-undecaprenyl diphospho-[N-acetyl-alpha-D-glucosaminyl-(1->4)]-N-acetyl-alpha-D-muramoyl-L-alanyl-D-glutamyl-meso-2,6-diaminopimeloyl-D-alanyl-D-alanine + UDP + H(+) [RHEA:31227]
Other members. Genes: GGR25_000649 (A0A840AHJ7), GGR25_000437 (A0A840AJ28), GGR25_001359 (A0A840AJD1), GGR25_001888 (A0A840AKK5), GGR25_001211 (A0A840AKQ4), GGR25_001889 (A0A840AKS5), GGR25_000913 (A0A840AL24), GGR25_001501 (A0A840ALI3), GGR25_000604 (A0A840AM16), GGR25_001502 (A0A840AMH2), murJ (GGR25_002122, A0A840AN74), GGR25_003057 (A0A840ANY5), GGR25_002958 (A0A840ARM7), GGR25_003819 (A0A840AWI4)
